CST3
Organism: Macaca mulatta
Protein name: Cystatin-C

Receptors in cell-cell communication lists:
LRP2: listed by ConnectomeDB2025; inferred from the human pair; PMID 17462596